pyrimidine deoxyribonucleotides de novo biosynthesis I

Organism: Zea mays CML69
Source: MaizeGDB_E2P2_CML69 E2P2 pathway table (computationally predicted pathway/genome database)

Reactions in order:
1. UDP + a reduced thioredoxin => dUDP + an oxidized thioredoxin + H2O (EC 1.17.4.1; UDPREDUCT-RXN)
   enzyme: ribonucleoside-diphosphate reductase, encoded by Zm00020ab079450, Zm00020ab276070, Zm00020ab284820, Zm00020ab284830, Zm00020ab380850, Zm00020ab385850, Zm00020ab450570
2. ATP + dUDP => ADP + dUTP (EC 2.7.4.6; DUDPKIN-RXN)
   no enzyme is linked to this step in the database
3. dUTP + H2O => H+ + dUMP + diphosphate (EC 3.6.1.23, 3.6.1.9; DUTP-PYROP-RXN)
   enzyme: dUTP diphosphatase, encoded by Zm00020ab052870, Zm00020ab239860
4. a 5,10-methylenetetrahydrofolate + dUMP => dTMP + a 7,8-dihydrofolate (EC 2.1.1.45; THYMIDYLATESYN-RXN)
   enzyme: thymidylate synthase, encoded by Zm00020ab027190, Zm00020ab113430, Zm00020ab171430, Zm00020ab181820
5. ATP + dTMP => ADP + dTDP (EC 2.7.4.12, 2.7.4.13, 2.7.4.9; DTMPKI-RXN)
   no enzyme is linked to this step in the database
6. ATP + dTDP => ADP + dTTP (EC 2.7.4.6; DTDPKIN-RXN)
   enzyme: nucleoside-diphosphate kinase, encoded by Zm00020ab023900, Zm00020ab082820, Zm00020ab184540, Zm00020ab302030, Zm00020ab350150, Zm00020ab416430, Zm00020ab416590
7. H2O + CTP => H+ + phosphate + CDP (EC 3.6.1.15; RXN-12195)
   enzyme: nucleoside-triphosphate phosphatase, encoded by Zm00020ab002540, Zm00020ab018650, Zm00020ab041840, Zm00020ab397550
8. CDP + a reduced thioredoxin => dCDP + an oxidized thioredoxin + H2O (EC 1.17.4.1; CDPREDUCT-RXN)
   no enzyme is linked to this step in the database
9. ATP + dCDP => ADP + dCTP (EC 2.7.4.6; DCDPKIN-RXN)
   enzyme: nucleoside-diphosphate kinase, encoded by Zm00020ab023900, Zm00020ab082820, Zm00020ab184540, Zm00020ab302030, Zm00020ab350150, Zm00020ab416430, Zm00020ab416590

Genes (24): Zm00020ab079450, Zm00020ab276070, Zm00020ab284820, Zm00020ab284830, Zm00020ab380850, Zm00020ab385850, Zm00020ab450570, Zm00020ab052870, Zm00020ab239860, Zm00020ab027190, Zm00020ab113430, Zm00020ab171430, Zm00020ab181820, Zm00020ab023900, Zm00020ab082820, Zm00020ab184540, Zm00020ab302030, Zm00020ab350150, Zm00020ab416430, Zm00020ab416590, Zm00020ab002540, Zm00020ab018650, Zm00020ab041840, Zm00020ab397550

Identifier: PWY-7184
Pathway class: Metabolic Clusters; Pyrimidine Deoxyribonucleotide De Novo Biosynthesis
Part of: superpathway of pyrimidine deoxyribonucleotides de novo biosynthesis (E. coli)
Evidence in the reference record: experimental

Summary (from the reference record of this pathway):
General Background Pyrimidine and purine nucleoside triphosphates are the activated precursors of DNA and RNA. The pyrimidine deoxyribonucleoside triphosphates dCTP and dTTP are incorporated into DNA while the ribonucleoside triphosphates CTP and UTP are incorporated into RNA. In addition, their diphosphates form activated derivatives of other molecules, such as UDP-α-D-glucose, CMP-3-deoxy-β-D-manno-octulosonate and dTDP-α-D-fucopyranose, for use in biosynthesis of polysaccharides, glycoproteins and phospholipids [PMID 9576794, 12369616, 16024685, 16669783]. In addition to de novo biosynthesis, salvage pathways reutilize exogenous free bases and nucleosides and some of the resulting pyrimidine nucleotides can enter the de novo biosynthesis pathways (see pyrimidine ribonucleosides salvage I, pyrimidine nucleobases salvage I and pyrimidine deoxyribonucleosides salvage). The de novo biosynthetic pathways consume relatively large amounts of high energy phosphate and reducing power, and thus organisms prefer to use salvage pathways when possible. However, the de novo biosynthetic pathways are necessary when exogenous precursors are limiting. In order to conserve resources, the de novo pathways are regulated both by allosteric enzymes and at the gene expression level. These essential, evolutionarily conserved biosynthetic and salvage pathways are found in both prokaryotes and eukaryotes. About This Pathway The pathway shown here illustrates the most common route in which pyrimidine ribonucleotides (CDP and UDP) are converted to their corresponding deoxyribonucleotides, and the DNA-specific thymine deoxyribonucleoside triphosphate dTTP is formed. It is found in archaea, bacteria, fungi, plants and animals. Deoxyribonucleotides are synthesized by reduction of ribonucleotides at the C2' position, which in this pathway is catalyzed by the rate-limiting enzyme EC 1.17.4.1, ribonucleoside-diphosphate reductase. Since this enzyme, which plays a central role in DNA replication and repair, can only perform the reduction of nucleoside-diphosphates, the conversion of the product of de novo biosynthesis, UMP, to a deoxyuridine form requires phosphorylation to UDP followed by reduction to dUDP. Likewise, reduction of the first cytidine-nucleotide that is formed de novo, CTP, to a deoxycytidine form requires dephosphorylation to CDP followed by reduction to dCDP. Formation of the DNA-specific end product dTTP requires reductive methylation of dUMP to dTMP by 5,10-methylenetetrahydropteroyl mono-L-glutamate catalyzed by thymidylate synthase, EC 2.1.1.45 (some organisms have an alternative enzyme, as described in pyrimidine deoxyribonucleotides de novo biosynthesis III). The enzyme only accepts the mono-phosphorylated form dUMP. Thus, the first deoxyuridine nucleotide that is formed, dUDP, needs to be converted to the monophosphate form before it can be reduced/methylated. This is achieved in two steps - phosphorylation to dUTP, followed by the removal of a diphosphate group, resulting in dUMP. Once dTMP is formed, two phosphorylations follow to form dTTP. The first step is catalyzed by the highly specific thymidylate kinase, while the second step is catalyzed by the broad substrate range enzyme nucleoside diphosphate kinase. In organisms that contain the enzyme dCTP deaminase (EC 3.5.4.13"), a second route forms dUMP from dCDP (see pyrimidine deoxyribonucleotides de novo biosynthesis II).
